Fe-Mo cofactor biosynthesis in Candidatus Defluviicoccus seviourii

Class: Cofactor biosynthesis. Proteins placed by automatic annotation (unreviewed entries).

Other members. Genes: nifE (DF3PA_20142, A0A564WCQ1), nifN (DF3PA_20143, A0A564WFA5), nifB (DF3PA_20134, A0A564WFH2)
